Organism: Calamus simplicifolius
Source: MapMan bin assignment (PLAZA 5.0)

Genes assigned to this bin (2):
- CALSI_Maker00002653
- CALSI_Maker00048930

MapMan bin: Protein biosynthesis > ribosome biogenesis > large ribosomal subunit (LSU) > LSU processome > 60S ribosomal subunit cytoplasmic maturation > ribosome assembly factor (eIF6)
Identifier: 17.1.2.2.3.8
Parent bin: Protein biosynthesis > ribosome biogenesis > large ribosomal subunit (LSU) > LSU processome > 60S ribosomal subunit cytoplasmic maturation
